# Ribosome - Methanocaldococcus bathoardescens
KEGG pathway mjh03010
Organism: Methanocaldococcus bathoardescens (Prokaryotes > Archaea > Methanobacteriota > Methanocaldococcus)
The steps and any description are KEGG's general ones. This genome's genes are matched to them by orthology.
Class: Genetic Information Processing > Translation

Genes:
JH146_r0003: 16S ribosomal RNA [K01977]
JH146_r0005: 16S ribosomal RNA [K01977]
JH146_r0002: 23S ribosomal RNA [K01980]
JH146_r0006: 23S ribosomal RNA [K01980]
JH146_r0001: 5S ribosomal RNA [K01985]
JH146_r0004: 5S ribosomal RNA [K01985]
JH146_0974: 30S ribosomal protein S3Ae [K02984]
JH146_1383: 30S ribosomal protein S4e [K02987]
JH146_0464: 30S ribosomal protein S6e [K02991]
JH146_1225: 30S ribosomal protein S8e [K02995]
JH146_1557: 30S ribosomal protein S17e [K02962]
JH146_1208: 30S ribosomal protein S19e [K02966]
JH146_1440: 30S ribosomal protein S24e [K02974]
JH146_1552: 30S ribosomal protein S27e [K02978]
JH146_1439: 30S ribosomal protein S27ae [K02977]
JH146_0638: 30S ribosomal protein S28e [K02979]
JH146_0972: 30S ribosomal protein S2 [K02967]
JH146_1376: 30S ribosomal protein S3 [K02982]
JH146_1614: 30S ribosomal protein S4 [K02986]
JH146_1391: 30S ribosomal protein S5 [K02988]
JH146_0895: 30S ribosomal protein S7 [K02992]
JH146_1386: 30S ribosomal protein S8 [K02994]
JH146_1609: 30S ribosomal protein S9 [K02996]
JH146_0892: 30S ribosomal protein S10 [K02946]
JH146_1613: 30S ribosomal protein S11 [K02948]
JH146_0896: 30S ribosomal protein S12 [K02950]
JH146_1615: 30S ribosomal protein S13 [K02952]
JH146_1385: 30S ribosomal protein S14 [K02954]
JH146_1542: 30S ribosomal protein S15 [K02956]
JH146_1380: 30S ribosomal protein S17 [K02961]
JH146_1620: 30S ribosomal protein S19 [K02965]
JH146_1623: 50S ribosomal protein L4P [K02930]
JH146_0637: 50S ribosomal protein L7Ae [K02936]
JH146_0191: 50S ribosomal protein L10e [K02866]
JH146_1241: 50S ribosomal protein L14e [K02875]
JH146_0971: 50S ribosomal protein L15e [K02877]
JH146_1611: 50S ribosomal protein L18e [K02883]
JH146_0822: 50S ribosomal protein LX [K02944]
JH146_1389: 50S ribosomal protein L19e [K02885]
JH146_1546: 50S ribosomal protein L21e [K02889]
JH146_0639: 50S ribosomal protein L24e [K02896]
JH146_0898: 50S ribosomal protein L30e [K02908]
JH146_0436: 50S ribosomal protein L31e [K02910]
JH146_1388: 50S ribosomal protein L32e [K02912]
JH146_1243: 50S ribosomal protein L34e [K02915]
JH146_0488: 50S ribosomal protein L37e [K02922]
JH146_0818: 50S ribosomal protein L37Ae [K02921]
JH146_1211: 50S ribosomal protein L39e [K02924]
JH146_1193: 50S ribosomal protein L40e [K02927]
JH146_1553: 50S ribosomal protein L44e [K02929]
JH146_1432: 50S ribosomal protein L1P [K02863]
JH146_1621: 50S ribosomal protein L2 [K02886]
JH146_1624: 50S ribosomal protein L3P [K02906]
JH146_1384: 50S ribosomal protein L5 [K02931]
JH146_1387: 50S ribosomal protein L6 [K02933]
JH146_1431: 50S ribosomal protein L10 [K02864]
JH146_1304: 50S ribosomal protein L11 [K02867]
JH146_1430: 50S ribosomal protein L12 [K02869]
JH146_1610: 50S ribosomal protein L13 [K02871]
JH146_1381: 50S ribosomal protein L14P [K02874]
JH146_1393: 50S ribosomal protein L15 [K02876]
JH146_1390: 50S ribosomal protein L18 [K02881]
JH146_1375: 50S ribosomal protein L22 [K02890]
JH146_1622: 50S ribosomal protein L23 [K02892]
JH146_1382: 50S ribosomal protein L24 [K02895]
JH146_1377: 50S ribosomal protein L29 [K02904]
JH146_1392: 50S ribosomal protein L30P [K02907]
